Organism: Bacillus pumilus SAFR-032. Proteins placed by automatic annotation (unreviewed entries).

Sub-pathway: IMP from hypoxanthine
Step 1 of 1: hypoxanthine phosphoribosyltransferase (EC 2.4.2.8). Genes: BPUM_0052 (A8F935)
  IMP + diphosphate = hypoxanthine + 5-phospho-alpha-D-ribose 1-diphosphate [RHEA:17973]
  GMP + diphosphate = guanine + 5-phospho-alpha-D-ribose 1-diphosphate [RHEA:25424]

Pathway: IMP biosynthesis via salvage pathway (purine metabolism) in Bacillus pumilus SAFR-032.
